2-deoxy-D-ribose 1-phosphate degradation in Cellulosimicrobium funkei

Class: Carbohydrate degradation. Proteins placed by automatic annotation (unreviewed entries).

Sub-pathway: D-glyceraldehyde 3-phosphate and acetaldehyde from 2-deoxy-alpha-D-ribose 1-phosphate
Step 2 of 2: deoxyribose-phosphate aldolase (EC 4.1.2.4). Genes: deoC (E1O70_08840, A0A4Y8R1M2)
  2-deoxy-D-ribose 5-phosphate = D-glyceraldehyde 3-phosphate + acetaldehyde [RHEA:12821]
